One subsystem of EMBL GEMs Mycobacterium conspicuum DSM 44136, a genome-scale metabolic model of Mycobacterium conspicuum DSM 44136: 19 reactions and 49 genes.
The model file names no subsystems; reactions are grouped by the subsystem or pathway that their identifiers have in BiGG, VMH, KEGG or MetaCyc, so a group may be only a fragment of its pathway.

- 2 H+ [cytosol] + 0.5 O2 [cytosol] + Ubiquinol-8 [cytosol] => H2O [cytosol] + Ubiquinone-8 [cytosol] + 2 H+ [extracellular space]. Cytochrome oxidase bd (ubiquinol-8: 2 protons), encoded by WP_085235155.1 and WP_085235156.1 and WP_085235157.1 and WP_085235158.1.
- Ubiquinone-8 [cytosol] + D-Glucose [periplasm] + H2O [periplasm] => Ubiquinol-8 [cytosol] + D-Gluconate [periplasm] + H+ [periplasm]. Glucose dehydrogenase (ubiquinone-8 as acceptor) (periplasm), encoded by WP_085232200.1.
- L-Lactate + Ubiquinone-8 => Pyruvate + Ubiquinol-8 in the cytosol. L-Lactate dehydrogenase (ubiquinone) (EC 1.1.2.3), encoded by WP_085234478.1 or WP_085236134.1.
- H2O + Pyruvate + Ubiquinone-8 => Acetate + CO2 + Ubiquinol-8 in the cytosol. Pyruvate oxidase, encoded by WP_085231962.1 or WP_085232672.1.
- H+ + NADH + Ubiquinone => NAD+ + Ubiquinol in the cytosol. NADH2r, encoded by WP_044510267.1 and WP_085230987.1 and WP_085234108.1 and WP_085234109.1 and WP_085234110.1 and WP_085234111.1 and WP_085234112.1 and WP_085234114.1 and WP_085234115.1 and WP_085234116.1 and WP_085234117.1 and WP_085234118.1 and WP_085234119.1 and WP_085234158.1.
- H+ + NADH + Ubiquinone-8 => NAD+ + Ubiquinol-8 in the cytosol. NADH dehydrogenase (ubiquinone-8 ), encoded by WP_085230993.1 or WP_085236329.1 or (WP_044510267.1 and WP_085230987.1 and WP_085234108.1 and WP_085234109.1 and WP_085234110.1 and WP_085234111.1 and WP_085234112.1 and WP_085234114.1 and WP_085234115.1 and WP_085234116.1 and WP_085234117.1 and WP_085234118.1 and WP_085234119.1 and WP_085234158.1).
- 2-Demethylmenaquinone 8 + H+ + NADH => 2-Demethylmenaquinol 8 + NAD+ in the cytosol. NADH dehydrogenase (demethylmenaquinone-8 & 0 protons), encoded by WP_085230993.1 or (WP_044510267.1 and WP_085230987.1 and WP_085234108.1 and WP_085234109.1 and WP_085234110.1 and WP_085234111.1 and WP_085234112.1 and WP_085234114.1 and WP_085234115.1 and WP_085234116.1 and WP_085234117.1 and WP_085234118.1 and WP_085234119.1 and WP_085234158.1).
- H+ + NADPH + Ubiquinone-8 => NADP+ + Ubiquinol-8 in the cytosol. NADPH Quinone Reductase (Ubiquinone-8), encoded by WP_085232750.1.
- NAD+ + NADPH => NADH + NADP+ in the cytosol. NAD transhydrogenase (EC 1.6.1.3), encoded by WP_085235867.1 or (WP_085232045.1 and WP_085232046.1 and WP_085232047.1).
- 2 H+ [cytosol] + Nitrate [cytosol] + Ubiquinol-8 [cytosol] => H2O [cytosol] + Nitrite [cytosol] + Ubiquinone-8 [cytosol] + 2 H+ [extracellular space]. Nitrate reductase (Ubiquinol-8), encoded by WP_085232075.1 and WP_085232076.1 and WP_085232077.1 and WP_085232078.1.
- 5 H+ + 3 NADH + Nitrite => 2 H2O + 3 NAD+ + Ammonium in the cytosol. Nitrite Reductase (NADH) (EC 1.7.1.4), encoded by WP_085231770.1 and WP_085231771.1 and WP_085235419.1.
- H+ + NADPH + Ubiquinone => NADP+ + Ubiquinol in the cytosol. QRr, encoded by WP_085234065.1.
- H+ + NADPH + Oxidized thioredoxin => NADP+ + Reduced thioredoxin in the cytosol. Thioredoxin reductase (NADPH) (EC 1.8.1.9), encoded by WP_085232807.1 or WP_085233504.1 or WP_085234679.1.
- 2 H+ [cytosol] + 2 Ferricytochrome c [cytosol] + Ubiquinol [cytosol] => 2 H+ [extracellular space] + 2 Ferrocytochrome c C42H53FeN8O6S2 [cytosol] + Ubiquinone [cytosol]. CYO1a, encoded by WP_085232474.1 and WP_085232475.1 and WP_085232487.1.
- 0.5 O2 + 2 Ferrocytochrome c C42H53FeN8O6S2 => H2O + 2 Ferricytochrome c in the cytosol. CYO1b, encoded by WP_085232248.1 and WP_085232473.1 and WP_085232749.1 and WP_085232971.1.
- L-Lactate + Menaquinone 8 => Menaquinol 8 + Pyruvate in the cytosol. L-Lactate dehydrogenase (menaquinone) (EC 1.1.2.3), encoded by WP_085234478.1 or WP_085236134.1.
- 2 H+ [cytosol] + Menaquinol 8 [cytosol] + Nitrate [cytosol] => H2O [cytosol] + Menaquinone 8 [cytosol] + Nitrite [cytosol] + 2 H+ [extracellular space]. Nitrate reductase (Menaquinol-8), encoded by WP_085232075.1 and WP_085232076.1 and WP_085232077.1 and WP_085232078.1.
- H+ + Menaquinone 8 + NADH => Menaquinol 8 + NAD+ in the cytosol. NADH dehydrogenase (menaquinone-8 & 0 protons), encoded by WP_085230993.1 or WP_085232194.1 or (WP_044510267.1 and WP_085230987.1 and WP_085234108.1 and WP_085234109.1 and WP_085234110.1 and WP_085234111.1 and WP_085234112.1 and WP_085234114.1 and WP_085234115.1 and WP_085234116.1 and WP_085234117.1 and WP_085234118.1 and WP_085234119.1 and WP_085234158.1).
- H+ + Menaquinone 8 + NADPH => Menaquinol 8 + NADP+ in the cytosol. NADPH Quinone Reductase (Menaquinone-8), encoded by WP_085232194.1.

Subsystem: Oxidative Phosphorylation